Pathway: Novobiocin biosynthesis - Streptococcus salivarius CCHSS3
KEGG pathway ssr00401
Organism: Streptococcus salivarius CCHSS3 (Prokaryotes > Bacteria > Bacilli > Streptococcus)
The steps and any description are KEGG's general ones. This genome's genes are matched to them by orthology.
Class: Metabolism > Biosynthesis of other secondary metabolites

## Reactions
- L-Tyrosine <=> 3-(4-Hydroxyphenyl)pyruvate. L-Tyrosine + 2-Oxoglutarate <=> 3-(4-Hydroxyphenyl)pyruvate + L-Glutamate (R00734, EC 2.6.1.9). Catalysed by histidinol-phosphate aminotransferase: hisC (SALIVB_1245).
- Prephenate => 3-(4-Hydroxyphenyl)pyruvate. Prephenate + NAD+ <=> 3-(4-Hydroxyphenyl)pyruvate + CO2 + NADH + H+ (R01728, EC 1.3.1.12). Catalysed by prephenate dehydrogenase: tyrA (SALIVB_1426).
